AMP biosynthesis via salvage pathway in Marinobacter daqiaonensis

Class: Purine metabolism. Proteins placed by automatic annotation (unreviewed entries).

Sub-pathway: AMP from ADP
Step 1 of 1: adenylate kinase (EC 2.7.4.3). Genes: adk (SAMN05216203_2774, A0A1I6J8G5)
  AMP + ATP = 2 ADP [RHEA:12973]

Sub-pathway: AMP from adenine
Step 1 of 1: adenine phosphoribosyltransferase (EC 2.4.2.7). Genes: apt (SAMN05216203_1162, A0A1I6HEL8)
  AMP + diphosphate = 5-phospho-alpha-D-ribose 1-diphosphate + adenine [RHEA:16609]
